# Phlpp2
Organism: Mus musculus (translated from human by orthology)
Evidence: text mining, prediction, high-throughput screens or automatic expansion of pathway diagrams; not curated as such by hand
Identifier: Q8BXA7
Protein name: PH domain leucine-rich repeat-containing protein phosphatase 2

Text-mined or predicted regulation:
Gcg (Pro-glucagon) acts on Phlpp2 [REACH; PMID 28859855]
Transcription factors without a cited paper, each regulates transcription of Phlpp2: Cebpa, Ctcf, Egr1, Esr1, Foxa1, Gata2, Gata3, Hnf4a, Stat1, Tfap2c [PAZAR, DoRothEA confidence D]
Phosphorylation at Ser1116 by Gcg [REACH; PMID 28859855]
Phosphorylation at Ser1207 by Gcg [REACH; PMID 28859855]